Organism: Harpegnathos saltator. Proteins placed by automatic annotation (unreviewed entries).

Sub-pathway: L-homocysteine from S-adenosyl-L-homocysteine
Step 1 of 1: adenosylhomocysteinase (EC 3.13.2.1). Genes: EAI_13141 (E2BIK4), EAI_16454 (E2C5J6)
  S-adenosyl-L-homocysteine + H2O = L-homocysteine + adenosine [RHEA:21708]

Pathway: L-homocysteine biosynthesis (amino-acid biosynthesis) in Harpegnathos saltator.
